Organism: Rattus norvegicus (translated from human by orthology)
Evidence: text mining, prediction, high-throughput screens or automatic expansion of pathway diagrams; not curated as such by hand

Text-mined or predicted regulation:
- A6HDD5 induces transcription of [this gene product] [ExTRI; PMID 20549724]
- [this gene product] induces transcription of [this gene product] [ExTRI; PMID 18805276]
- Esr1 regulates transcription of [this gene product] [HTRIdb, PAZAR, DoRothEA confidence D; PMID 18414489]
- Gata4 (Transcription factor GATA-4) induces transcription of [this gene product] [ExTRI; PMID 21447557]
- Ncor2 represses transcription of [this gene product] [GEREDB; PMID 17928865]
- Transcription factors without a cited paper, each regulates transcription of [this gene product]: A0A0G2JXN7, Bcl11a, Pknox1, Tcf12, Tcf3 [HOCOMOCO, ReMap, DoRothEA confidence C]; A0A0G2K7Q3, A0A8I6ADX8, A6HIJ2, A6HJ62, A6IHA5, A6ILF7, A6KCI3, Arid3a, Atf2, Atf7, B0BMU5, Bhlhe40, Cebpb, Cebpd, Crem, Esr2, Etv1, Foxk2, Hbp1, Hmbox1, Ikzf1, Mafb, Max, Meis1, Nfic, Nr2f2, Nr4a1, Nr5a2, Otx2, Pdx1, Pgr, Rela, Tead4, Yy1, Zeb2 [ReMap, DoRothEA confidence D]; A0A8I5ZMQ8, Foxa1, Gata2, Gata3, Mitf, Tal1 [PAZAR, ReMap, DoRothEA confidence B]; E2f4, Ets1, Fos, Hnf4a, Prdm14, Tfap2c, Tp53 [PAZAR, DoRothEA confidence D]; Egr1, Spi1 [HOCOMOCO, PAZAR, ReMap, DoRothEA confidence B]; Foxm1, Kdm5b, Runx3 [ARACNe-GTEx, ReMap, DoRothEA confidence C]; Myc [RegNetwork, TRED, DoRothEA confidence D]; Q6MG87 [JASPAR, ReMap, DoRothEA confidence C]; Zfp263 [HOCOMOCO, PAZAR, DoRothEA confidence C]

Target: A6J730
Identifier: A6J730